Degradation of flavonoids - Pseudomonas versuta
KEGG pathway ppsy00946
Organism: Pseudomonas versuta (Prokaryotes > Bacteria > other Gammaproteobacteria > Pseudomonas)
Derived from the reference map by orthology, which does not show that the pathway is active here.
Class: Metabolism > Biosynthesis of other secondary metabolites

Flavonoids are polyphenolic compounds with the C6-C3-C6 skeleton structure. Natural flavonoids, including their O-glycoside and C-glycoside forms, are synthesized as plant secondary metabolites and thus ubiquitously found in foods of plant origin. Because of the potential health benefits of dietary flavonoids, there has been much interest in characterizing the involvement of gut microbiome and identifying key metabolites and their interactions. For example, equol metabolized from soy products is known to have estrogenic activity.

## Reactions
* Daidzin => Daidzein. Daidzin + H2O <=> Daidzein + beta-D-Glucose (R13051, EC 3.2.1.21). Catalysed by beta-glucosidase: AOC04_14130.
* Genistin => Genistein. Genistin + H2O <=> Genistein + beta-D-Glucose (R13052, EC 3.2.1.21). Catalysed by beta-glucosidase: AOC04_14130.
* Isoquercitrin => Quercetin. Isoquercitrin + H2O <=> Quercetin + beta-D-Glucose (R13065, EC 3.2.1.21). Catalysed by beta-glucosidase: AOC04_14130.
* Naringenin 7-O-beta-D-glucoside => Naringenin. Naringenin 7-O-beta-D-glucoside + H2O <=> Naringenin + beta-D-Glucose (R13081, EC 3.2.1.21). Catalysed by beta-glucosidase: AOC04_14130.
